MapMan bin: Protein biosynthesis > ribosome biogenesis > large ribosomal subunit (LSU) > LSU proteome > component RPL18
Species: Solanum lycopersicum
Database: MapMan bin assignment (PLAZA 5.0)
Identifier: 17.1.2.1.18
Parent bin: Protein biosynthesis > ribosome biogenesis > large ribosomal subunit (LSU) > LSU proteome

Genes assigned to this bin (3):
- LOC104644735 (large ribosomal subunit protein eL18y)
- Solyc09g025200.2
- LOC101267842 (large ribosomal subunit protein eL18y)
